Organism: Asparagus officinalis
Source: MapMan bin assignment (PLAZA 5.0)

Genes assigned to this bin (1):
- evm.TU.AsparagusV1_01.474.V1.1

MapMan bin: RNA biosynthesis > RNA polymerase II-dependent transcription > transcription co-activation > TFIId complex > component TAF11
Identifier: 15.3.4.2.7
Parent bin: RNA biosynthesis > RNA polymerase II-dependent transcription > transcription co-activation > TFIId complex
